L-homocysteine biosynthesis in Coptis chinensis

Class: Amino-acid biosynthesis. Proteins placed by automatic annotation (unreviewed entries).

Sub-pathway: L-homocysteine from S-adenosyl-L-homocysteine
Step 1 of 1: adenosylhomocysteinase (EC 3.13.2.1). Genes: IFM89_023647 (A0A835HXX9)
  S-adenosyl-L-homocysteine + H2O = L-homocysteine + adenosine [RHEA:21708]
